MapMan bin: Photosynthesis > photophosphorylation > photosystem II > LHC-II complex > component LHCb5
Species: Anthoceros agrestis
Database: MapMan bin assignment (PLAZA 5.0)
Identifier: 1.1.1.1.3
Parent bin: Photosynthesis > photophosphorylation > photosystem II > LHC-II complex

Genes assigned to this bin (2):
- AagrBONN_evm.TU.Sc2ySwM_369.572
- AagrBONN_evm.TU.Sc2ySwM_344.5172
